NPPB
Organism: Bos taurus
Protein name: Natriuretic peptides B

Receptors in cell-cell communication lists:
- NPR1: listed by ConnectomeDB2025; inferred from the human pair; PMID 1309330, 39261724
- NPR2 (Atrial natriuretic peptide receptor 2): listed by ConnectomeDB2025; inferred from the human pair; PMID 2570358
- NPR3 (Atrial natriuretic peptide receptor 3): listed by ConnectomeDB2025; inferred from the human pair; PMID 11533490, 1309330, 7901875